Organism: Lotus japonicus
Source: MapMan bin assignment (PLAZA 5.0)

Genes assigned to this bin (1):
- Lj5g0008768

MapMan bin: Amino acid metabolism > biosynthesis > shikimate family > shikimate pathway > chorismate synthase
Identifier: 4.1.5.1.6
Parent bin: Amino acid metabolism > biosynthesis > shikimate family > shikimate pathway
